Organism: Homo sapiens
Evidence: text mining, prediction, high-throughput screens or automatic expansion of pathway diagrams; not curated as such by hand

Text-mined or predicted regulation:
- Transcription factors without a cited paper, each regulates transcription of [this gene product]: CEBPA, E2F1, GATA3, PRDM14, TFAP2C [PAZAR, DoRothEA confidence D]; FOXP1 [JASPAR, PAZAR, DoRothEA confidence C]

Intercellular roles and location: intracellular

Target: NBPF20
Identifier: P0DPF2
Protein name: NBPF family member NBPF20